A KEGG organism pathway
Organism: Pelagerythrobacter marensis (Prokaryotes > Bacteria > Alphaproteobacteria > Pelagerythrobacter)
Projected from a reference pathway through KEGG orthologs, so not all of it need apply to this organism.

[Reactions]
- 3-Chloro-2-methyldienelactone => 3-Chloro-2-methylmaleylacetate. 3-Chloro-2-methyldienelactone + H2O <=> 3-Chloro-2-methylmaleylacetate (R09220, EC 3.1.1.45). Catalysed by carboxymethylenebutenolidase: AM2010_1952, AM2010_941, AM2010_2240.
- 2-Chloro-5-methyl-cis-dienelactone => 2-Chloro-5-methylmaleylacetate. 2-Chloro-5-methyl-cis-dienelactone + H2O <=> 2-Chloro-5-methylmaleylacetate (R09222, EC 3.1.1.45). Catalysed by carboxymethylenebutenolidase: AM2010_1952, AM2010_941, AM2010_2240.
- 2-Chloro-5-methylmaleylacetate => 5-Methylmaleylacetate. 2-Chloro-5-methylmaleylacetate + NADH + H+ <=> 5-Methylmaleylacetate + NAD+ + Hydrochloric acid (R09223, EC 1.3.1.32). Catalysed by maleylacetate reductase: AM2010_942.
- 5-Methylmaleylacetate => 2-Methyl-3-oxoadipate. 5-Methylmaleylacetate + NADH + H+ <=> 2-Methyl-3-oxoadipate + NAD+ (R09224, EC 1.3.1.32). Catalysed by maleylacetate reductase: AM2010_942.

Name of this pathway: Toluene degradation - Pelagerythrobacter marensis
KEGG pathway amx00623
Class: Metabolism > Xenobiotics biodegradation and metabolism
